Ubiquinone biosynthesis in Robiginitalea biformata HTCC2501

Genome GCF_000024125.1 (Bacteroidota); 4 of 9 orthologous groups present.

- UbiA, 4-hydroxybenzoate polyprenyltransferase (COG0382; EC 2.5.1.39): RB2501_RS05235 (WP_015753715.1, 301 aa), RB2501_RS09255 (WP_015754530.1, 300 aa)
  an all-trans-polyprenyl diphosphate + 4-hydroxybenzoate = a 4-hydroxy-3-(all-trans-polyprenyl)benzoate + diphosphate
- UbiH, 2-polyprenyl-6-methoxyphenol hydroxylase (COG0654; EC 1.14.13.240): RB2501_RS02245 (WP_015753098.1, 401 aa), RB2501_RS14840 (WP_015755685.1, 455 aa)
  a 2-(all-trans-polyprenyl)phenol + NADPH + O2 + H(+) = a 3-(all-trans-polyprenyl)benzene-1,2-diol + NADP(+) + H2O
- AarF, Probable protein kinase of UbiI (COG0661): RB2501_RS14310 (WP_015755578.1, 436 aa)
- UbiG, 2-polyprenyl-6-hydroxyphenol methylase (COG2227; EC 2.1.1.222): RB2501_RS03415 (WP_049764829.1, 285 aa), RB2501_RS06710 (WP_015754009.1, 233 aa), RB2501_RS08790 (WP_015754434.1, 195 aa)
  a 3-(all-trans-polyprenyl)benzene-1,2-diol + S-adenosyl-L-methionine = a 2-methoxy-6-(all-trans-polyprenyl)phenol + S-adenosyl-L-homocysteine + H(+)
Not found in this genome: UbiC (COG3161), UbiD (COG0043), UbiX (COG0163), COQ7 (COG2941), COQ4 (COG5031)
